abscisic acid biosynthesis

Organism: Zea mays CML247
Source: MaizeGDB_E2P2_CML247 E2P2 pathway table (computationally predicted pathway/genome database)

Identifier: PWY-695
Synonyms: ABA synthesis
Pathway class: Abscisic Acid Biosynthesis
Linked pathways: 2-cis-abscisate -> abscisic acid degradation to phaseic acid -> abscisic acid degradation by glucosylation
Expected taxonomic range: Embryophyta
Evidence in the reference record: experimental
References: PMID 15862093, 12692318

Summary (from the reference record of this pathway):
Abscisic acid was initially thought to induce abscission of leaves. Now, however, abscission is known to be regulated by ethylene. Accumulation of ABA during seed development has been associated with maturation of the seed, development of desiccation tolerance and suppression of vivipary. Rapid increases of ABA has also been linked to water stress-induced closure of stomata. (Buchanan et al, Biochemistry and Molecular Biology of Plants).

Reactions in order:
1. violaxanthin => trans-neoxanthin (EC 5.3.99.9; RXN1F-155)
   no enzyme is linked to this step in the database
2. trans-neoxanthin => 9'-cis-neoxanthin (EC 5.2.1; RXN-8074)
   no enzyme is linked to this step in the database
3. 9'-cis-neoxanthin + dioxygen => 2-cis,4-trans-xanthoxin + (3S,5R,6R)-3,5-dihydroxy-6,7-didehydro-5,6-dihydro-12'-apo-β-caroten-12'-al (EC 1.13.11.51; RXN-698)
   enzyme: 9-cis-epoxycarotenoid dioxygenase, encoded by Zm00023ab033190, Zm00023ab052250, Zm00023ab120550, Zm00023ab131590, Zm00023ab138410, Zm00023ab193710, Zm00023ab224660, Zm00023ab259350, Zm00023ab308740, Zm00023ab319330, Zm00023ab351700, Zm00023ab380790, Zm00023ab382760, Zm00023ab386820, Zm00023ab420670, Zm00023ab439050
4. 2-cis,4-trans-xanthoxin + NAD+ => (+)-cis-abscisic aldehyde + NADH + H+ (EC 1.1.1.288; 1.1.1.288-RXN)
   enzyme: xanthoxin dehydrogenase, encoded by Zm00023ab014880, Zm00023ab175110, Zm00023ab218140, Zm00023ab407480
5. (+)-cis-abscisic aldehyde + H2O + dioxygen => H+ + 2-cis-abscisate + hydrogen peroxide (EC 1.2.3.14; 1.2.3.14-RXN)
   no enzyme is linked to this step in the database

Genes (20): Zm00023ab033190, Zm00023ab052250, Zm00023ab120550, Zm00023ab131590, Zm00023ab138410, Zm00023ab193710, Zm00023ab224660, Zm00023ab259350, Zm00023ab308740, Zm00023ab319330, Zm00023ab351700, Zm00023ab380790, Zm00023ab382760, Zm00023ab386820, Zm00023ab420670, Zm00023ab439050, Zm00023ab014880, Zm00023ab175110, Zm00023ab218140, Zm00023ab407480
